L-ascorbate biosynthesis I (L-galactose pathway)

Organism: Sphagnum fallax
Source: SfallaxCyc enzyme list, placed on PMN pathways by enzyme name (computationally predicted pathway/genome database)

Identifier: PWY-882
Synonyms: vitamin C biosynthesis; ascorbic acid biosynthesis; L-ascorbic acid biosynthesis I; Smirnoff-Wheeler pathway
Pathway class: Ascorbate Biosynthesis
Evidence in the reference record: computational

Summary (from the reference record of this pathway):
Ascorbate (vitamin C) is an important antioxidant and an enzyme cofactor. Higher plants and higher animals (but not humans) can synthesize ascorbate. Plants provide the major dietary vitamin C source for humans. The plant ascorbate biosynthesis pathways have only been recently proposed. They differ from what was found in mammals. About the different routes of ascorbate biosynthesis in plants: The existence of alternative routes in plants and the contribution of each route to ascorbate biosynthesis in vivo have been under debate. Wheeler et al originally proposed a so called linear L-galactose pathway (depicted here) that will require PMI (phosphomannose isomerase), PMM (phosphomannomutase) and VTC1 (GDP-D-mannose pyrophosphorylase) among the others [PMID 9620799]. The failure of detecting PMI activity in many plants in the past has prompted the search for alternative routes and the subsequent proposal of the L-gulose pathway (see L-ascorbate biosynthesis II (L-gulose pathway)) [PMID 12954627], VTC2 cycle (see VTC2 cycle) [PMID 17485667], and extended VTC2 cycle (see extended VTC2 cycle) [PMID 17950389]. However, the recent detection of PMI activity in Arabidopsis, the lower ascorbate contents observed in a PMI silencing line of tobacco, and conversely the higher ascorbate contents obtained in a PMI over-expressing line, and the lower ascorbate levels in the Arabidopsis VTC1 mutants all argue in favor of the linear L-galactose pathway (reviewed in [PMID 18824398]). Another controversial is on VTC2/VTC5. Two activities of VTC2 have been reported, GDP-L-galactose phosphorylase and GDP-L-galactose: hexose-1-P guanylyltransferase. One study suggested the major activity of VTC2 being the guanylyltransferase activity [PMID 17485667], whereas another study suggested phosphorylase being the major activity of VTC2 [PMID 17462988]. The guanylyltransferase activity is critical for the VTC2 cycle and the extended VTC2 cycle. Nonetheless, both activities lead to the formation of L-galactose-1-P, an intermediate in the L-galactose pathway. Arabidopsis double mutants of VTC2/VTC5 are seedling lethal, which can be rescued by supplementation with L-galactose [PMID 17877701]. It demonstrates that the L-galactose pathway is a critical source of ascorbate, at least in Arabidopsis. The extended VTC2 cycle, includes an extra yet unidentified enzyme in comparison with the VTC2 cycle. The putative GDP-D-mannose 2"-epimerase catalyzes the reversible conversion of GDP-D-glucose to GDP-D-mannose. GDP-D-glucose, that can be formed by VTC2, strongly inhibits the GDP-D-mannose 3",5"-epimerase, another enzyme in the VTC2 cycle. Thus, the conversion of the "toxic" GDP-D-glucose by the extended VTC2 cycle puts the pathway in favor over the original VTC2 cycle (reviewed in [PMID 17950389]). In addition, the extended VTC2 cycle can make direct use of D-glucose-1-P which is derived from photosynthesis. The intermediate GDP-sugars in ascorbate biosynthesis are also substrates for cell wall polysaccharides and protein glycosylation. Regulation of ascorbate biosynthesis: Ascorabte biosynthesis is regulated at multiple levels (reviewed in [PMID 18824398]). Jasmonates, which have been shown to increase ascorbate levels in Arabidopsis, were found to induce expression of several genes in the ascorbate biosynthesis pathway, including VTC1, GME (GDP-D-mannose 3",5"-epimerase), and VTC2/VTC5. In addition, VTC2/VTC5, VTC4 (L-galactose-1-P phosphatase), and L-galactono-1,4-lactone dehydrogenase which catalyzes the last step of the L-galactose pathway, were shown regulated by light. The enzyme activity of GME was found under feedback inhibition. Feedback inhibition of VTC2, not at the enzyme activity level, were indicated at the transcriptional level. Experiments with Arabidopsis cell suspension culture indicate that the rate limiting step in ascorbate biosynthesis occurs between D-mannose and L-galactose [PMID 10517845, 16413588]. GME possibly catalyzes the rate limiting step in this pathway [PMID 16413588].

Reactions in order:
1. β-D-fructofuranose 6-phosphate <=> D-mannopyranose 6-phosphate (EC 5.3.1.8; MANNPISOM-RXN)
   enzyme: mannose-6-phosphate isomerase, encoded by Sphfalx17G046300
2. D-mannopyranose 6-phosphate => α-D-mannose 1-phosphate (EC 5.4.2.8; PHOSMANMUT-RXN)
   enzyme: phosphomannomutase, encoded by Sphfalx16G025400, Sphfalx17G044600
3. H+ + α-D-mannose 1-phosphate + GTP => GDP-α-D-mannose + diphosphate (EC 2.7.7.13; 2.7.7.13-RXN)
   enzyme: mannose-1-phosphate guanylyltransferase, encoded by Sphfalx01G138000, Sphfalx03G063700, Sphfalx04G093200
4. GDP-α-D-mannose <=> GDP-β-L-galactose (EC 5.1.3.18; RXN-1882)
   no enzyme is linked to this step in the database
5. GDP-β-L-galactose + phosphate => H+ + GDP + β-L-galactose 1-phosphate (EC 2.7.7.69; RXNQT-4141)
   enzyme: GDP-L-galactose phosphorylase, encoded by Sphfalx18G100000, Sphfalx12G008500
6. β-L-galactose 1-phosphate + H2O => L-galactopyranose + phosphate (EC 3.1.3.93; RXNQT-4142)
   enzyme: L-galactose 1-phosphate phosphatase, encoded by Sphfalx07G065600, Sphfalx18G048500
7. L-galactopyranose + NAD+ => H+ + L-galactono-1,4-lactone + NADH (EC 1.1.1.316; RXN-1884)
   enzyme: L-galactose dehydrogenase, encoded by Sphfalx12G024900
8. 2 oxidized c-type cytochrome + L-galactono-1,4-lactone => L-ascorbate + 2 reduced c-type cytochrome + 3 H+ (EC 1.3.2.3; GALACTONOLACTONE-DEHYDROGENASE-RXN)
   no enzyme is linked to this step in the database

Genes (11): Sphfalx17G046300, Sphfalx16G025400, Sphfalx17G044600, Sphfalx01G138000, Sphfalx03G063700, Sphfalx04G093200, Sphfalx18G100000, Sphfalx12G008500, Sphfalx07G065600, Sphfalx18G048500, Sphfalx12G024900
